# Protein biosynthesis > translation initiation > Pre-Initiation Complex (PIC) module > eIF2 Met-tRNA binding factor activity

Organism: Elaeis guineensis
Source: MapMan bin assignment (PLAZA 5.0)

Protein biosynthesis > translation initiation > Pre-Initiation Complex (PIC) module > eIF2 Met-tRNA binding factor activity > eIF2 Met-tRNA binding factor complex (8):
p5.00_sc00001_p0429, p5.00_sc00003_p0330, p5.00_sc00006_p0150, p5.00_sc00007_p0117, p5.00_sc00033_p0129, p5.00_sc00034_p0116, p5.00_sc00116_p0078, p5.00_sc00166_p0001

Protein biosynthesis > translation initiation > Pre-Initiation Complex (PIC) module > eIF2 Met-tRNA binding factor activity > eIF2-GTP hydrolysis activating factor (eIF5) (3):
- p5.00_sc00061_p0035
- p5.00_sc00008_p0152
- p5.00_sc00282_p0007

Protein biosynthesis > translation initiation > Pre-Initiation Complex (PIC) module > eIF2 Met-tRNA binding factor activity > eIF2-GDP recycling complex (eIF2B) (6):
- p5.00_sc00026_p0058
- p5.00_sc00036_p0036
- p5.00_sc00036_p0061
- p5.00_sc00076_p0060
- p5.00_sc00530_p0004
- p5.00_sc00638_p0006

Protein biosynthesis > translation initiation > Pre-Initiation Complex (PIC) module > eIF2 Met-tRNA binding factor activity > eIF2-regulatory factor (eIF5C) (2):
p5.00_sc00149_p0050, p5.00_sc00209_p0024

Protein biosynthesis > translation initiation > Pre-Initiation Complex (PIC) module > eIF2 Met-tRNA binding factor activity > eIF2-alpha kinase (GCN2) (1):
- p5.00_sc00034_p0136

Protein biosynthesis > translation initiation > Pre-Initiation Complex (PIC) module > eIF2 Met-tRNA binding factor activity > eIF2-alpha kinase co-activator (ILITHYIA/GCN1) (1):
- p5.00_sc00076_p0105

Identifier: 17.4.1.2
Parent bin: Protein biosynthesis > translation initiation > Pre-Initiation Complex (PIC) module
Child terms with annotated genes: Protein biosynthesis > translation initiation > Pre-Initiation Complex (PIC) module > eIF2 Met-tRNA binding factor activity > eIF2 Met-tRNA binding factor complex (8); Protein biosynthesis > translation initiation > Pre-Initiation Complex (PIC) module > eIF2 Met-tRNA binding factor activity > eIF2-GTP hydrolysis activating factor (eIF5) (3); Protein biosynthesis > translation initiation > Pre-Initiation Complex (PIC) module > eIF2 Met-tRNA binding factor activity > eIF2-GDP recycling complex (eIF2B) (6); Protein biosynthesis > translation initiation > Pre-Initiation Complex (PIC) module > eIF2 Met-tRNA binding factor activity > eIF2-regulatory factor (eIF5C) (2); Protein biosynthesis > translation initiation > Pre-Initiation Complex (PIC) module > eIF2 Met-tRNA binding factor activity > eIF2-alpha kinase (GCN2) (1); Protein biosynthesis > translation initiation > Pre-Initiation Complex (PIC) module > eIF2 Met-tRNA binding factor activity > eIF2-alpha kinase co-activator (ILITHYIA/GCN1) (1)
